1-deoxy-D-xylulose 5-phosphate biosynthesis in Aerophototrophica crusticola

Class: Metabolic intermediate biosynthesis. Proteins placed by automatic annotation (unreviewed entries).

Sub-pathway: 1-deoxy-D-xylulose 5-phosphate from D-glyceraldehyde 3-phosphate and pyruvate
Step 1 of 1: 1-deoxy-D-xylulose-5-phosphate synthase (EC 2.2.1.7). Genes: dxs (HHL28_09605, A0A858R7U3)
  D-glyceraldehyde 3-phosphate + pyruvate + H(+) = 1-deoxy-D-xylulose 5-phosphate + CO2 [RHEA:12605]
